Glycolysis in Actinomadura rubrisoli

Class: Carbohydrate degradation. Proteins placed by automatic annotation (unreviewed entries).

Sub-pathway: D-glyceraldehyde 3-phosphate and glycerone phosphate from D-glucose
Step 2 of 4: glucose-6-phosphate isomerase (EC 5.3.1.9). Genes: pgi (E1298_29175, A0A4R5B4A5)
  alpha-D-glucose 6-phosphate = beta-D-fructose 6-phosphate [RHEA:11816]
Step 3 of 4: diphosphate--fructose-6-phosphate 1-phosphotransferase (EC 2.7.1.90). Genes: pfp (E1298_45430, A0A4R4ZQS7)
  beta-D-fructose 6-phosphate + diphosphate = beta-D-fructose 1,6-bisphosphate + phosphate + H(+) [RHEA:13613]
Step 4 of 4: fructose-bisphosphate aldolase (EC 4.1.2.13). Genes: fbaA (E1298_45865, A0A4R4ZRK4)
  beta-D-fructose 1,6-bisphosphate = D-glyceraldehyde 3-phosphate + dihydroxyacetone phosphate [RHEA:14729]

Sub-pathway: D-glyceraldehyde 3-phosphate from glycerone phosphate
Step 1 of 1: triose-phosphate isomerase (EC 5.3.1.1). Genes: tpiA (E1298_31325, A0A4R5AYI8)
  D-glyceraldehyde 3-phosphate = dihydroxyacetone phosphate [RHEA:18585]

Sub-pathway: pyruvate from D-glyceraldehyde 3-phosphate
Step 2 of 5: phosphoglycerate kinase (EC 2.7.2.3). Genes: pgk (E1298_31320, A0A4R5AS20)
  (2R)-3-phosphoglycerate + ATP = (2R)-3-phospho-glyceroyl phosphate + ADP [RHEA:14801]
Step 3 of 5: phosphoglycerate mutase (2,3-diphosphoglycerate-dependent) (EC 5.4.2.11); phosphoglycerate mutase (2,3-diphosphoglycerate-independent) (EC 5.4.2.12). Genes: gpmA (E1298_24860, A0A4R5BBV1)
  (2R)-2-phosphoglycerate = (2R)-3-phosphoglycerate [RHEA:15901]
Step 4 of 5: phosphopyruvate hydratase (EC 4.2.1.11). Genes: eno (E1298_44735, A0A4R4ZV80)
  (2R)-2-phosphoglycerate = phosphoenolpyruvate + H2O [RHEA:10164]
Step 5 of 5: pyruvate kinase (EC 2.7.1.40). Genes: pyk (E1298_47105, A0A4R4ZIP8)
  pyruvate + ATP = phosphoenolpyruvate + ADP + H(+) [RHEA:18157]

Not placed at a step:
Other members. Genes: E1298_46870 (A0A4R4ZK04)
